Trehalose biosynthesis in Propioniciclava sinopodophylli

Class: Glycan biosynthesis. Proteins placed by automatic annotation (unreviewed entries).

Other members. Genes: treZ (ET989_07590, A0A4Q9KDZ2)
